Lysosome - Prionailurus viverrinus (fishing cat)
KEGG pathway pviv04142
Organism: Prionailurus viverrinus (fishing cat) (Eukaryotes > Animals > Mammals > Carnivora)
Derived from the reference map by orthology, which does not show that the pathway is active here.
Class: Cellular Processes > Transport and catabolism

Lysosomes are membrane-delimited organelles in animal cells serving as the cell's main digestive compartment to which all sorts of macromolecules are delivered for degradation. They contain more than 40 hydrolases in an acidic environment (pH of about 5). After synthesis in the ER, lysosomal enzymes are decorated with mannose-6-phosphate residues, which are recognized by mannose-6-phosphate receptors in the trans-Golgi network. They are packaged into clathrin-coated vesicles and are transported to late endosomes. Substances for digestion are acquired by the lysosomes via a series of processes including endocytosis, phagocytosis, and autophagy.

Genes:
* PIKFYVE (125172404): 1-phosphatidylinositol-3-phosphate 5-kinase [K00921; EC 2.7.1.150]
* LIPA (125148090): lysosomal acid lipase/cholesteryl ester hydrolase [K01052; EC 3.1.1.13]
* PPT2 (125165847): palmitoyl-protein thioesterase [K01074; EC 3.1.2.22]
* PPT1 (125173637): palmitoyl-protein thioesterase [K01074; EC 3.1.2.22]
* NAGPA (125154612): N-acetylglucosamine-1-phosphodiester alpha-N-acetylglucosaminidase [K01125; EC 3.1.4.45]
* GALNS (125158761): N-acetylgalactosamine-6-sulfatase [K01132; EC 3.1.6.4]
* ARSA (125171183): arylsulfatase A [K01134; EC 3.1.6.8]
* ARSB (125171047): arylsulfatase B [K01135; EC 3.1.6.12]
* IDS (125157139): iduronate 2-sulfatase [K01136; EC 3.1.6.13]
* GNS (125169871): N-acetylglucosamine-6-sulfatase [K01137; EC 3.1.6.14]
* DNASE2 (125152771): deoxyribonuclease II [K01158; EC 3.1.22.1]
* DNASE2B (125173918): deoxyribonuclease II [K01158; EC 3.1.22.1]
* NEU1 (125166548): sialidase-1 [K01186; EC 3.2.1.18]
* GLA (125156917): alpha-galactosidase [K01189; EC 3.2.1.22]
* MANBA (125163595): beta-mannosidase [K01192; EC 3.2.1.25]
* GUSB (125154569): beta-glucuronidase [K01195; EC 3.2.1.31]
* SPAM1 (125160264): hyaluronoglucosaminidase [K01197; EC 3.2.1.35]
* 125160485: hyaluronoglucosaminidase [K01197; EC 3.2.1.35]
* HYAL2 (125160588): hyaluronoglucosaminidase [K01197; EC 3.2.1.35]
* HYAL1 (125160589): hyaluronoglucosaminidase [K01197; EC 3.2.1.35]
* HYAL3 (125160591): hyaluronoglucosaminidase [K01197; EC 3.2.1.35]
* 125161316: hyaluronoglucosaminidase [K01197; EC 3.2.1.35]
* GBA1 (125155628): glucosylceramidase [K01201; EC 3.2.1.45]
* GALC (125167770): galactosylceramidase [K01202; EC 3.2.1.46]
* NAGA (125171045): alpha-N-acetylgalactosaminidase [K01204; EC 3.2.1.49]
* NAGLU (125158632): alpha-N-acetylglucosaminidase isoform X1 [K01205; EC 3.2.1.50]
* FUCA2 (125165693): LOW QUALITY PROTEIN: plasma alpha-L-fucosidase [K01206; EC 3.2.1.51]
* FUCA1 (125173652): tissue alpha-L-fucosidase [K01206; EC 3.2.1.51]
* IDUA (125159158): L-iduronidase [K01217; EC 3.2.1.76]
* CTSC (125176155): dipeptidyl peptidase 1 isoform X1 [K01275; EC 3.4.14.1]
* TPP1 (125176249): tripeptidyl-peptidase 1 [K01279; EC 3.4.14.9]
* 125168541: cathepsin G [K01319; EC 3.4.21.20]
* CTSB (125163425): cathepsin B isoform X1 [K01363; EC 3.4.22.1]
* 125150348: procathepsin L-like [K01365; EC 3.4.22.15]
* 125150379: procathepsin L-like isoform X1 [K01365; EC 3.4.22.15]
* 125150381: procathepsin L-like isoform X1 [K01365; EC 3.4.22.15]
* 125150423: procathepsin L-like isoform X1 [K01365; EC 3.4.22.15]
* 125150425: procathepsin L isoform X1 [K01365; EC 3.4.22.15]
* 125150451: LOW QUALITY PROTEIN: procathepsin L-like [K01365; EC 3.4.22.15]
* 125150860: procathepsin L-like isoform X1 [K01365; EC 3.4.22.15]
* 125150861: procathepsin L-like [K01365; EC 3.4.22.15]
* 125150957: procathepsin L [K01365; EC 3.4.22.15]
* CTSH (125158989): cathepsin H [K01366; EC 3.4.22.16]
* CTSS (125159432): cathepsin S isoform X1 [K01368; EC 3.4.22.27]
* LGMN (125168248): legumain [K01369; EC 3.4.22.34]
* CTSK (125159462): cathepsin K [K01371; EC 3.4.22.38]
* CTSF (125146735): cathepsin F [K01373; EC 3.4.22.41]
* CTSD (125146789): cathepsin D [K01379; EC 3.4.23.5]
* CTSE (125155696): cathepsin E [K01382; EC 3.4.23.34]
* AGA (125164168): N4-(beta-N-acetylglucosaminyl)-L-asparaginase [K01444; EC 3.5.1.26]
* SGSH (125151363): N-sulfoglucosamine sulfohydrolase [K01565; EC 3.10.1.1]
* ATP6V1H (125156416): V-type proton ATPase subunit H isoform X1 [K02144]
* ATP6V1A (125174739): V-type proton ATPase catalytic subunit A [K02145; EC 7.1.2.2]
* ATP6V0D1 (125153038): V-type proton ATPase subunit d 1 [K02146]
* ATP6V0D2 (125156454): V-type proton ATPase subunit d 2 isoform X1 [K02146]
* ATP6V1B1 (125162872): V-type proton ATPase subunit B, kidney isoform [K02147]
* ATP6V1B2 (125163877): V-type proton ATPase subunit B, brain isoform [K02147]
* ATP6V1C1 (125156491): V-type proton ATPase subunit C 1 isoform X1 [K02148]
* ATP6V1C2 (125158280): V-type proton ATPase subunit C 2 isoform X1 [K02148]
* ATP6V1D (125168922): V-type proton ATPase subunit D [K02149]
* ATP6V1E2 (125162834): V-type proton ATPase subunit E 2 isoform X1 [K02150]
* ATP6V1E1 (125170997): V-type proton ATPase subunit E 1 [K02150]
* ATP6V1F (125160621): V-type proton ATPase subunit F [K02151]
* ATP6V1G1 (125150295): V-type proton ATPase subunit G 1 [K02152]
* ATP6V1G3 (125155415): V-type proton ATPase subunit G 3 [K02152]
* ATP6V1G2 (125165329): V-type proton ATPase subunit G 2 isoform X1 [K02152]
* ATP6V0E1 (125149284): V-type proton ATPase subunit e 1 [K02153]
* ATP6V0E2 (125159519): V-type proton ATPase subunit e 2 [K02153]
* ATP6V0A2 (125148693): V-type proton ATPase 116 kDa subunit a 2 isoform X1 [K02154]
* ATP6V0A1 (125158459): V-type proton ATPase 116 kDa subunit a 1 isoform X1 [K02154]
* ATP6V0A4 (125161106): V-type proton ATPase 116 kDa subunit a 4 isoform X1 [K02154]
* TCIRG1 (125176257): V-type proton ATPase 116 kDa subunit a 3 isoform X1 [K02154]
* ATP6V0C (125154214): V-type proton ATPase 16 kDa proteolipid subunit c [K02155]
* ATP6V0B (125174075): V-type proton ATPase 21 kDa proteolipid subunit c'' isoform X1 [K03661]
* ATP6AP1 (125159360): V-type proton ATPase subunit S1 [K03662]
* LAMTOR3 (125163686): ragulator complex protein LAMTOR3 [K04370]
* CLTA (125149977): clathrin light chain A isoform X1 [K04644]
* CLTB (125169538): clathrin light chain B [K04645]
* CLTCL1 (125149072): clathrin heavy chain 2 isoform X1 [K04646]
* CLTC (125152183): clathrin heavy chain 1 [K04646]
* MCOLN1 (125156639): mucolipin 1 [K04992]
* MCOLN2 (125173037): mucolipin 2 [K04993]
* CLCN7 (125154291): chloride channel 7 [K05016]
* TLR3 (125163418): toll-like receptor 3 [K05401]
* TLR7 (125157872): toll-like receptor 7 isoform X1 [K05404]
* ABCA2 (125150620): ATP-binding cassette sub-family A member 2 isoform X1 [K05642]
* ABCA5 (125151484): cholesterol transporter ABCA5 isoform X1 [K05648]
* ABCB9 (125148711): ABC-type oligopeptide transporter ABCB9 isoform X1 [K05656]
* PLA2G15 (125152710): phospholipase A2 group XV isoform X1 [K06129; EC 3.1.1.5]
* CD63 (125171330): CD63 antigen [K06497]
* CD68 (125152056): CD68 antigen [K06501]
* LAMP2 (125157284): lysosome-associated membrane glycoprotein 2 isoform X1 [K06528]
* LAMP1 (125161700): lysosome-associated membrane glycoprotein 1 [K06528]
* CD164 (125166183): CD164 antigen [K06546]
* LAMP3 (125175240): lysosomal-associated membrane protein 3 [K06562]
* IGF2R (125165397): cation-independent mannose-6-phosphate receptor isoform X1 [K06564]
* MTOR (125172574): serine/threonine-protein kinase mTOR isoform X1 [K07203; EC 2.7.11.1]
* RPTOR (125152176): regulatory-associated protein of mTOR isoform X1 [K07204]
* RAB7A (125149054): ras-related protein Rab-7a [K07897; EC 3.6.5.2]
* ARL8B (125151519): ADP-ribosylation factor-like protein 8 [K07955]
* ARL8A (125155663): ADP-ribosylation factor-like protein 8 [K07955]
* SLC2A6 (125150718): solute carrier family 2, facilitated glucose transporter member 6 isoform X1 [K08144]
* GNPTAB (125169978): UDP-N-acetylglucosamine-lysosomal-enzyme [K08239; EC 2.7.8.17]
* MLST8 (125154788): target of rapamycin complex subunit LST8 [K08266]
* BLOC1S4 (125164962): biogenesis of lysosome-related organelles complex 1 subunit 4 [K08366]
* STX17 (125150286): syntaxin 17 [K08491]
* SNAP29 (125149236): synaptosomal-associated protein 29 [K08509]
* VAMP8 (125162657): vesicle-associated membrane protein 8 [K08512]
* VAMP7 (125159349): vesicle-associated membrane protein 7 [K08515]
* 125164628: vesicle-associated membrane protein 714-like isoform X1 [K08515]
* NAPSA (125153813): napsin-A [K08565; EC 3.4.23.-]
* CTSZ (125161659): cathepsin X [K08568; EC 3.4.18.1]
* CTSW (125146867): cathepsin W [K08569; EC 3.4.22.-]
* TFE3 (125157667): transcription factor E3 isoform X1 [K09105]
* MITF (125160818): microphthalmia-associated transcription factor isoform X1 [K09455]
* GNPTG (125154321): N-acetylglucosamine-1-phosphate transferase, gamma subunit [K10087]
* M6PR (125169752): cation-dependent mannose-6-phosphate receptor [K10089]
* TLR9 (125160752): toll-like receptor 9 [K10161]
* TLR8 (125157426): toll-like receptor 8 [K10170]
* HGSNAT (125164937): heparan-alpha-glucosaminide N-acetyltransferase [K10532; EC 2.3.1.78]
* TELO2 (125153979): telomere length regulation protein TEL2 homolog isoform X1 [K11137]
* AP2A1 (125152977): AP-2 complex subunit alpha-1 isoform X1 [K11824]
* AP2A2 (125176448): AP-2 complex subunit alpha-2 isoform X1 [K11824]
* AP2B1 (125151370): AP-2 complex subunit beta-1 [K11825]
* AP2M1 (125174781): AP-2 complex subunit mu-1 [K11826]
* AP2S1 (125153674): AP-2 complex subunit sigma-1 [K11827]
* SLC17A5 (125166206): sialin isoform X1 [K12301]
* ENTPD4 (125163957): ectonucleoside triphosphate diphosphohydrolase 4 isoform X1 [K12305; EC 3.6.1.6]
* MFSD8 (125163516): major facilitator superfamily domain-containing protein 8 isoform X1 [K12307]
* GLB1 (125175468): beta-galactosidase isoform X1 [K12309; EC 3.2.1.23]
* MAN2B1 (125157582): lysosomal alpha-mannosidase [K12311; EC 3.2.1.24]
* GAA (125151790): lysosomal alpha-glucosidase [K12316; EC 3.2.1.20]
* SLC11A1 (125173874): natural resistance-associated macrophage protein 1 [K12347]
* ASAH1 (125163365): acid ceramidase [K12348; EC 3.5.1.23]
* SMPD1 (125176867): sphingomyelin phosphodiesterase [K12350; EC 3.1.4.12]
* CLN6 (125167545): ceroid-lipofuscinosis neuronal protein 6 [K12359]
* CLN8 (125164180): ceroid-lipofuscinosis neuronal protein 8 [K12360]
* HEXB (125164430): beta-hexosaminidase subunit beta [K12373; EC 3.2.1.52]
* HEXA (125167756): beta-hexosaminidase subunit alpha isoform X1 [K12373; EC 3.2.1.52]
* PSAP (125147795): prosaposin isoform X1 [K12382]
* GM2A (125162117): ganglioside GM2 activator [K12383]
* SCARB2 (125163726): lysosome membrane protein 2 [K12384]
* NPC1 (125148780): NPC intracellular cholesterol transporter 1 isoform X1 [K12385]
* CTNS (125151645): cystinosin isoform X1 [K12386]
* LAPTM4B (125156285): lysosomal-associated transmembrane protein [K12387]
* LAPTM4A (125162311): lysosomal-associated transmembrane protein [K12387]
* LAPTM5 (125173025): lysosomal-associated transmembrane protein [K12387]
* SORT1 (125173994): sortilin [K12388]
* CLN3 (125154328): battenin [K12389]
* CLN5 (125162521): ceroid-lipofuscinosis neuronal protein 5 [K12390]
* AP1G1 (125153254): AP-1 complex subunit gamma-1 [K12391]
* AP1G2 (125167655): AP-1 complex subunit gamma-1 [K12391]
* AP1B1 (125148809): AP-1 complex subunit beta-1 [K12392]
* AP1M2 (125148539): AP-1 complex subunit mu [K12393]
* AP1M1 (125160572): AP-1 complex subunit mu [K12393]
* AP1S1 (125154540): AP-1 complex subunit sigma 1/2 [K12394]
* AP1S2 (125157159): AP-1 complex subunit sigma 1/2 [K12394]
* AP1S3 (125172508): AP-1 complex subunit sigma-3 [K12395]
* AP3D1 (125160241): AP-3 complex subunit delta [K12396]
* AP3B2 (125159014): AP-3 complex subunit beta [K12397]
* AP3B1 (125162330): AP-3 complex subunit beta [K12397]
* AP3M1 (125147423): AP-3 complex subunit mu [K12398]
* AP3M2 (125163398): AP-3 complex subunit mu [K12398]
* AP3S1 (125165361): AP-3 complex subunit sigma [K12399]
* AP3S2 (125167952): AP-3 complex subunit sigma [K12399]
* AP4E1 (125168406): AP-4 complex subunit epsilon-1 [K12400]
* AP4B1 (125173588): AP-4 complex subunit beta-1 [K12401]
* AP4M1 (125153905): AP-4 complex subunit mu-1 [K12402]
* 125157490: AP-4 complex subunit sigma-1 [K12403]
* AP4S1 (125167976): AP-4 complex subunit sigma-1 [K12403]
* GGA3 (125151125): ADP-ribosylation factor-binding protein GGA [K12404]
* GGA2 (125154595): ADP-ribosylation factor-binding protein GGA [K12404]
* GGA1 (125170369): ADP-ribosylation factor-binding protein GGA [K12404]
* CTSA (125161542): lysosomal protective protein isoform X1 [K13289; EC 3.4.16.5]
* NPC2 (125167206): NPC intracellular cholesterol transporter 2 [K13443]
* SUMF1 (125160583): formylglycine-generating enzyme [K13444; EC 1.8.3.7]
* TPCN2 (125147059): two pore calcium channel protein 2 [K14077]
* SLC36A1 (125160760): proton-coupled amino acid transporter 1 isoform X1 [K14209]
* SLC36A2 (125175194): proton-coupled amino acid transporter 2 isoform X1 [K14209]
* SLC36A3 (125175201): proton-coupled amino acid transporter 3 isoform X1 [K14209]
* SLC36A4 (125176539): neutral amino acid uniporter 4 isoform X1 [K14209]
* ACP5 (125150263): tartrate-resistant acid phosphatase type 5 [K14379; EC 3.1.3.2]
* ACP2 (125176372): lysosomal acid phosphatase [K14410; EC 3.1.3.2]
* SLC15A4 (125148903): solute carrier family 15 member 4 [K14638]
* SLC15A3 (125159901): solute carrier family 15 member 3 isoform X1 [K14638]
* SLC38A9 (125162950): sodium-coupled neutral amino acid transporter 9 isoform X1 [K14995]
* SLC29A2 (125146600): equilibrative nucleoside transporter 2 [K15014]
* SLC29A3 (125147841): equilibrative nucleoside transporter 3 [K15014]
* SLC29A1 (125165600): equilibrative nucleoside transporter 1 [K15014]
* TFEB (125165788): transcription factor EB isoform X1 [K15590]
* AKT1S1 (125153672): proline-rich AKT1 substrate 1 [K16184]
* RRAGA (125150945): Ras-related GTP-binding protein A/B [K16185]
* RRAGB (125157495): Ras-related GTP-binding protein A/B [K16185]
* RRAGD (125166676): Ras-related GTP-binding protein C/D [K16186]
* RRAGC (125171712): Ras-related GTP-binding protein C/D [K16186]
* LAMTOR5 (125174057): ragulator complex protein LAMTOR5 [K16344]
* BLOC1S2 (125148329): biogenesis of lysosome-related organelles complex 1 subunit 2 [K16750]
* TPCN1 (125149690): two pore calcium channel protein 1 [K16896]
* VPS26A (125148106): vacuolar protein sorting-associated protein 26A/B [K18466]
* VPS26B (125176179): vacuolar protein sorting-associated protein 26A/B [K18466]
* VPS29 (125149461): vacuolar protein sorting-associated protein 29 [K18467]
* 125172872: vacuolar protein sorting-associated protein 29 [K18467]
* VPS35 (125153123): vacuolar protein sorting-associated protein 35 [K18468]
* AP5B1 (125147176): AP-5 complex subunit beta-1 [K19022]
* AP5S1 (125162017): AP-5 complex subunit sigma-1 [K19024]
* AP5Z1 (125154544): AP-5 complex subunit zeta-1 [K19025]
* SPG11 (125167363): spatacsin [K19026]
* ZFYVE26 (125167736): zinc finger FYVE domain-containing protein 26 [K19027]
* LITAF (125154183): lipopolysaccharide-induced tumor necrosis factor-alpha factor [K19363]
* VPS13A (125150219): vacuolar protein sorting-associated protein 13A/C [K19525]
* VPS13C (125167703): vacuolar protein sorting-associated protein 13A/C [K19525]
* OSBPL1A (125149283): oxysterol-binding protein-related protein 1/2 [K20174]
* OSBPL2 (125161631): oxysterol-binding protein-related protein 1/2 [K20174]
* VPS11 (125146870): vacuolar protein sorting-associated protein 11 [K20179]
* VPS16 (125162110): vacuolar protein sorting-associated protein 16 [K20180]
* VPS18 (125168863): vacuolar protein sorting-associated protein 18 [K20181]
* VPS33A (125149016): vacuolar protein sorting-associated protein 33A [K20182]
* VPS39 (125167831): Vam6/Vps39-like protein vacuolar protein sorting-associated protein 39 [K20183]
* VPS41 (125156663): vacuolar protein sorting-associated protein 41 [K20184]
* BLOC1S1 (125170190): biogenesis of lysosome-related organelles complex 1 subunit 1 [K20185]
* BLOC1S5 (125166169): biogenesis of lysosome-related organelles complex 1 subunit 5 [K20187]
* BLOC1S6 (125167523): biogenesis of lysosome-related organelles complex 1 subunit 6 [K20188]
* DTNBP1 (125165357): dysbindin [K20189]
* LAMTOR1 (125177095): ragulator complex protein LAMTOR1 [K20397]
* LAMTOR2 (125155360): ragulator complex protein LAMTOR2 [K20398]
* LAMTOR4 (125154239): ragulator complex protein LAMTOR4 [K20399]
* DEPTOR (125156388): DEP domain-containing mTOR-interacting protein [K20402]
* TTI1 (125161859): TELO2-interacting protein 1 homolog isoform X1 [K20403]
* OSBP (125176566): oxysterol-binding protein 1 [K20456]
* OSBPL3 (125151012): oxysterol-binding protein-related protein 3/6/7 [K20463]
* OSBPL7 (125158577): oxysterol-binding protein-related protein 3/6/7 [K20463]
* OSBPL6 (125173190): oxysterol-binding protein-related protein 3/6/7 [K20463]
* OSBPL5 (125176555): oxysterol-binding protein-related protein 5 isoform X1 [K20464]
* KXD1 (125160149): KxDL motif-containing protein 1 [K20818]
* BORCS5 (125169703): BLOC-1 related complex subunit 5 [K20819]
* BORCS6 (125151958): BLOC-1 related complex subunit 6 [K20820]
* BORCS7 (125148271): BLOC-1 related complex subunit 7 [K20821]
* SLC11A2 (125170063): natural resistance-associated macrophage protein 2 isoform X1 [K21398]
* FIG4 (125165747): phosphatidylinositol 3,5-bisphosphate 5-phosphatase [K22913; EC 3.1.3.-]
* PLEKHM1 (125158399): pleckstrin homology domain-containing family M member 1 [K23282]
* OSTM1 (125166118): osteopetrosis-associated transmembrane protein 1 (chloride channel 7 beta subunit) [K23863]
* DMXL1 (125165715): rabconnectin-3a [K24155]
* DMXL2 (125167799): rabconnectin-3a [K24155]
* ROGDI (125154256): protein rogdi [K24628]
* WDR7 (125149147): rabconnectin-3b [K24738]
* TMEM175 (125159159): endosomal/lysosomal proton channel TMEM175 isoform X1 [K24915]
* NCOA7 (125165653): nuclear receptor coactivator 7 [K25442]
* LYSET (125167808): lysosomal enzyme trafficking factor [K26747]
* GPR155 (125172035): integral membrane protein GPR155 [K28455]
